Regulon: Tp57577_TGAC_v2_gene24243 targets (part 4 of 4)
Species: Trifolium pratense
Database: PlantRegMap
Method: promoter scan with the factor's binding motif, no further support

Genes with the motif in their promoter, continued:
Tp57577_TGAC_v2_gene24285, Tp57577_TGAC_v2_gene5891, Tp57577_TGAC_v2_gene4653, Tp57577_TGAC_v2_gene16718, Tp57577_TGAC_v2_gene39406, Tp57577_TGAC_v2_gene17829, Tp57577_TGAC_v2_gene22932, Tp57577_TGAC_v2_gene23595, Tp57577_TGAC_v2_gene36729, Tp57577_TGAC_v2_gene10440, Tp57577_TGAC_v2_gene31247, Tp57577_TGAC_v2_gene32481, Tp57577_TGAC_v2_gene21848, Tp57577_TGAC_v2_gene30159, Tp57577_TGAC_v2_gene7772, Tp57577_TGAC_v2_gene17645, Tp57577_TGAC_v2_gene26912, Tp57577_TGAC_v2_gene16182, Tp57577_TGAC_v2_gene23260, Tp57577_TGAC_v2_gene3546, Tp57577_TGAC_v2_gene15920, Tp57577_TGAC_v2_gene8217, Tp57577_TGAC_v2_gene4956, Tp57577_TGAC_v2_gene28353, Tp57577_TGAC_v2_gene17207,
Tp57577_TGAC_v2_gene1921, Tp57577_TGAC_v2_gene30133, Tp57577_TGAC_v2_gene13831, Tp57577_TGAC_v2_gene12944, Tp57577_TGAC_v2_gene4040, Tp57577_TGAC_v2_gene14461, Tp57577_TGAC_v2_gene31227, Tp57577_TGAC_v2_gene3297, Tp57577_TGAC_v2_gene10743, Tp57577_TGAC_v2_gene26383, Tp57577_TGAC_v2_gene9508, Tp57577_TGAC_v2_gene37516, Tp57577_TGAC_v2_gene16169, Tp57577_TGAC_v2_gene23711, Tp57577_TGAC_v2_gene19919, Tp57577_TGAC_v2_gene37768, Tp57577_TGAC_v2_gene25429, Tp57577_TGAC_v2_gene14675, Tp57577_TGAC_v2_gene16196, Tp57577_TGAC_v2_gene37563, Tp57577_TGAC_v2_gene29748, Tp57577_TGAC_v2_gene36685, Tp57577_TGAC_v2_gene37526, Tp57577_TGAC_v2_gene34132, Tp57577_TGAC_v2_gene40445,
Tp57577_TGAC_v2_gene38688, Tp57577_TGAC_v2_gene28612, Tp57577_TGAC_v2_gene22875, Tp57577_TGAC_v2_gene6339, Tp57577_TGAC_v2_gene14709, Tp57577_TGAC_v2_gene37596, Tp57577_TGAC_v2_gene9935, Tp57577_TGAC_v2_gene15794, Tp57577_TGAC_v2_gene14652, Tp57577_TGAC_v2_gene28819, Tp57577_TGAC_v2_gene17859, Tp57577_TGAC_v2_gene6935, Tp57577_TGAC_v2_gene36615, Tp57577_TGAC_v2_gene32975, Tp57577_TGAC_v2_gene36212, Tp57577_TGAC_v2_gene28935, Tp57577_TGAC_v2_gene10081, Tp57577_TGAC_v2_gene31389, Tp57577_TGAC_v2_gene36413, Tp57577_TGAC_v2_gene35261, Tp57577_TGAC_v2_gene10266, Tp57577_TGAC_v2_gene23354, Tp57577_TGAC_v2_gene765, Tp57577_TGAC_v2_gene28781, Tp57577_TGAC_v2_gene16694,
Tp57577_TGAC_v2_gene4522, Tp57577_TGAC_v2_gene6500, Tp57577_TGAC_v2_gene22052, Tp57577_TGAC_v2_gene22178, Tp57577_TGAC_v2_gene34894, Tp57577_TGAC_v2_gene30053, Tp57577_TGAC_v2_gene28520, Tp57577_TGAC_v2_gene2023, Tp57577_TGAC_v2_gene18288, Tp57577_TGAC_v2_gene2740, Tp57577_TGAC_v2_gene23661, Tp57577_TGAC_v2_gene16226, Tp57577_TGAC_v2_gene3540, Tp57577_TGAC_v2_gene31026, Tp57577_TGAC_v2_gene16514, Tp57577_TGAC_v2_gene40780, Tp57577_TGAC_v2_gene12037, Tp57577_TGAC_v2_gene19257, Tp57577_TGAC_v2_gene10157, Tp57577_TGAC_v2_gene35898, Tp57577_TGAC_v2_gene11669, Tp57577_TGAC_v2_gene14136, Tp57577_TGAC_v2_gene33895, Tp57577_TGAC_v2_gene30330, Tp57577_TGAC_v2_gene16088,
Tp57577_TGAC_v2_gene30652, Tp57577_TGAC_v2_gene13699, Tp57577_TGAC_v2_gene6182, Tp57577_TGAC_v2_gene37636, Tp57577_TGAC_v2_gene37246, Tp57577_TGAC_v2_gene20783, Tp57577_TGAC_v2_gene15141, Tp57577_TGAC_v2_gene12500, Tp57577_TGAC_v2_gene19244, Tp57577_TGAC_v2_gene31220, Tp57577_TGAC_v2_gene24867, Tp57577_TGAC_v2_gene21363, Tp57577_TGAC_v2_gene36090, Tp57577_TGAC_v2_gene40081, Tp57577_TGAC_v2_gene3472, Tp57577_TGAC_v2_gene37971, Tp57577_TGAC_v2_gene2569, Tp57577_TGAC_v2_gene20739, Tp57577_TGAC_v2_gene14293, Tp57577_TGAC_v2_gene6960, Tp57577_TGAC_v2_gene9553, Tp57577_TGAC_v2_gene9321, Tp57577_TGAC_v2_gene5675, Tp57577_TGAC_v2_gene37484, Tp57577_TGAC_v2_gene25203,
Tp57577_TGAC_v2_gene29196, Tp57577_TGAC_v2_gene14883, Tp57577_TGAC_v2_gene30960, Tp57577_TGAC_v2_gene19440, Tp57577_TGAC_v2_gene9320, Tp57577_TGAC_v2_gene17494, Tp57577_TGAC_v2_gene8980, Tp57577_TGAC_v2_gene18820, Tp57577_TGAC_v2_gene20032, Tp57577_TGAC_v2_gene29015, Tp57577_TGAC_v2_gene22762, Tp57577_TGAC_v2_gene3214, Tp57577_TGAC_v2_gene27841, Tp57577_TGAC_v2_gene22431, Tp57577_TGAC_v2_gene27963, Tp57577_TGAC_v2_gene33524, Tp57577_TGAC_v2_gene27629, Tp57577_TGAC_v2_gene21581, Tp57577_TGAC_v2_gene32185, Tp57577_TGAC_v2_gene23309, Tp57577_TGAC_v2_gene14128, Tp57577_TGAC_v2_gene39710, Tp57577_TGAC_v2_gene14403, Tp57577_TGAC_v2_gene10511, Tp57577_TGAC_v2_gene18565,
Tp57577_TGAC_v2_gene20215, Tp57577_TGAC_v2_gene3615, Tp57577_TGAC_v2_gene36811, Tp57577_TGAC_v2_gene37947, Tp57577_TGAC_v2_gene6468, Tp57577_TGAC_v2_gene24945, Tp57577_TGAC_v2_gene30865, Tp57577_TGAC_v2_gene22373, Tp57577_TGAC_v2_gene34849, Tp57577_TGAC_v2_gene38900, Tp57577_TGAC_v2_gene13447, Tp57577_TGAC_v2_gene34630, Tp57577_TGAC_v2_gene19914, Tp57577_TGAC_v2_gene15301, Tp57577_TGAC_v2_gene8818, Tp57577_TGAC_v2_gene15510, Tp57577_TGAC_v2_gene34205, Tp57577_TGAC_v2_gene10427, Tp57577_TGAC_v2_gene13964, Tp57577_TGAC_v2_gene35615, Tp57577_TGAC_v2_gene31539, Tp57577_TGAC_v2_gene13754, Tp57577_TGAC_v2_gene32207, Tp57577_TGAC_v2_gene6976, Tp57577_TGAC_v2_gene36753,
Tp57577_TGAC_v2_gene3476, Tp57577_TGAC_v2_gene16144, Tp57577_TGAC_v2_gene31324, Tp57577_TGAC_v2_gene7016, Tp57577_TGAC_v2_gene32672, Tp57577_TGAC_v2_gene15209, Tp57577_TGAC_v2_gene25339, Tp57577_TGAC_v2_gene18823, Tp57577_TGAC_v2_gene37687, Tp57577_TGAC_v2_gene25626, Tp57577_TGAC_v2_gene13013, Tp57577_TGAC_v2_gene19626, Tp57577_TGAC_v2_gene17235, Tp57577_TGAC_v2_gene38405, Tp57577_TGAC_v2_gene17180, Tp57577_TGAC_v2_gene5959, Tp57577_TGAC_v2_gene16056, Tp57577_TGAC_v2_gene12513, Tp57577_TGAC_v2_gene22541, Tp57577_TGAC_v2_gene20134, Tp57577_TGAC_v2_gene23863, Tp57577_TGAC_v2_gene22995, Tp57577_TGAC_v2_gene10191, Tp57577_TGAC_v2_gene14473, Tp57577_TGAC_v2_gene38379,
Tp57577_TGAC_v2_gene30936, Tp57577_TGAC_v2_gene11385, Tp57577_TGAC_v2_gene7975, Tp57577_TGAC_v2_gene26755, Tp57577_TGAC_v2_gene4944, Tp57577_TGAC_v2_gene29030, Tp57577_TGAC_v2_gene30488, Tp57577_TGAC_v2_gene26705, Tp57577_TGAC_v2_gene19173, Tp57577_TGAC_v2_gene8844, Tp57577_TGAC_v2_gene26144, Tp57577_TGAC_v2_gene22301, Tp57577_TGAC_v2_gene17163, Tp57577_TGAC_v2_gene2562, Tp57577_TGAC_v2_gene22230, Tp57577_TGAC_v2_gene36468, Tp57577_TGAC_v2_gene35913, Tp57577_TGAC_v2_gene6659, Tp57577_TGAC_v2_gene11283, Tp57577_TGAC_v2_gene4811, Tp57577_TGAC_v2_gene28381, Tp57577_TGAC_v2_gene21582, Tp57577_TGAC_v2_gene26942, Tp57577_TGAC_v2_gene31438, Tp57577_TGAC_v2_gene1635,
Tp57577_TGAC_v2_gene15679, Tp57577_TGAC_v2_gene13660, Tp57577_TGAC_v2_gene29412, Tp57577_TGAC_v2_gene15672, Tp57577_TGAC_v2_gene30007, Tp57577_TGAC_v2_gene8526, Tp57577_TGAC_v2_gene2989, Tp57577_TGAC_v2_gene17760, Tp57577_TGAC_v2_gene3709, Tp57577_TGAC_v2_gene38442, Tp57577_TGAC_v2_gene5520, Tp57577_TGAC_v2_gene13425, Tp57577_TGAC_v2_gene21610, Tp57577_TGAC_v2_gene12142, Tp57577_TGAC_v2_gene9159, Tp57577_TGAC_v2_gene31011, Tp57577_TGAC_v2_gene38974, Tp57577_TGAC_v2_gene932, Tp57577_TGAC_v2_gene12202, Tp57577_TGAC_v2_gene3555, Tp57577_TGAC_v2_gene18499, Tp57577_TGAC_v2_gene5835, Tp57577_TGAC_v2_gene38184, Tp57577_TGAC_v2_gene1137, Tp57577_TGAC_v2_gene22980,
Tp57577_TGAC_v2_gene9610, Tp57577_TGAC_v2_gene34570, Tp57577_TGAC_v2_gene37809, Tp57577_TGAC_v2_gene9219, Tp57577_TGAC_v2_gene21752, Tp57577_TGAC_v2_gene3174, Tp57577_TGAC_v2_gene2738, Tp57577_TGAC_v2_gene39338, Tp57577_TGAC_v2_gene38118, Tp57577_TGAC_v2_gene38734, Tp57577_TGAC_v2_gene39893, Tp57577_TGAC_v2_gene20105, Tp57577_TGAC_v2_gene25754, Tp57577_TGAC_v2_gene32261, Tp57577_TGAC_v2_gene39596, Tp57577_TGAC_v2_gene12394, Tp57577_TGAC_v2_gene30528, Tp57577_TGAC_v2_gene16764, Tp57577_TGAC_v2_gene31806, Tp57577_TGAC_v2_gene32446, Tp57577_TGAC_v2_gene33153, Tp57577_TGAC_v2_gene20132, Tp57577_TGAC_v2_gene17073, Tp57577_TGAC_v2_gene26804, Tp57577_TGAC_v2_gene14152,
Tp57577_TGAC_v2_gene23896, Tp57577_TGAC_v2_gene13307, Tp57577_TGAC_v2_gene26494, Tp57577_TGAC_v2_gene27410, Tp57577_TGAC_v2_gene37233, Tp57577_TGAC_v2_gene9035, Tp57577_TGAC_v2_gene38829, Tp57577_TGAC_v2_gene5398, Tp57577_TGAC_v2_gene824, Tp57577_TGAC_v2_gene24804, Tp57577_TGAC_v2_gene20666, Tp57577_TGAC_v2_gene34878, Tp57577_TGAC_v2_gene39598, Tp57577_TGAC_v2_gene38375, Tp57577_TGAC_v2_gene13393, Tp57577_TGAC_v2_gene26447, Tp57577_TGAC_v2_gene5559, Tp57577_TGAC_v2_gene30961, Tp57577_TGAC_v2_gene31485, Tp57577_TGAC_v2_gene10885, Tp57577_TGAC_v2_gene21788, Tp57577_TGAC_v2_gene32751, Tp57577_TGAC_v2_gene33264, Tp57577_TGAC_v2_gene37743, Tp57577_TGAC_v2_gene37887,
Tp57577_TGAC_v2_gene33137, Tp57577_TGAC_v2_gene13482, Tp57577_TGAC_v2_gene19632, Tp57577_TGAC_v2_gene30121, Tp57577_TGAC_v2_gene37100, Tp57577_TGAC_v2_gene31257, Tp57577_TGAC_v2_gene26308, Tp57577_TGAC_v2_gene36829, Tp57577_TGAC_v2_gene25233, Tp57577_TGAC_v2_gene12603, Tp57577_TGAC_v2_gene24032, Tp57577_TGAC_v2_gene1788, Tp57577_TGAC_v2_gene37186, Tp57577_TGAC_v2_gene36887, Tp57577_TGAC_v2_gene36594, Tp57577_TGAC_v2_gene15518, Tp57577_TGAC_v2_gene36979, Tp57577_TGAC_v2_gene8774, Tp57577_TGAC_v2_gene9583, Tp57577_TGAC_v2_gene1262, Tp57577_TGAC_v2_gene17505, Tp57577_TGAC_v2_gene111, Tp57577_TGAC_v2_gene10042, Tp57577_TGAC_v2_gene25401, Tp57577_TGAC_v2_gene11203,
Tp57577_TGAC_v2_gene27382, Tp57577_TGAC_v2_gene16311, Tp57577_TGAC_v2_gene22962, Tp57577_TGAC_v2_gene26858, Tp57577_TGAC_v2_gene10021, Tp57577_TGAC_v2_gene8473, Tp57577_TGAC_v2_gene184, Tp57577_TGAC_v2_gene27722, Tp57577_TGAC_v2_gene20478, Tp57577_TGAC_v2_gene2395, Tp57577_TGAC_v2_gene5967, Tp57577_TGAC_v2_gene25588, Tp57577_TGAC_v2_gene25857, Tp57577_TGAC_v2_gene3005, Tp57577_TGAC_v2_gene10982, Tp57577_TGAC_v2_gene7740, Tp57577_TGAC_v2_gene15771, Tp57577_TGAC_v2_gene5044, Tp57577_TGAC_v2_gene14945, Tp57577_TGAC_v2_gene29513, Tp57577_TGAC_v2_gene1362, Tp57577_TGAC_v2_gene16676, Tp57577_TGAC_v2_gene31783, Tp57577_TGAC_v2_gene25971, Tp57577_TGAC_v2_gene1836,
Tp57577_TGAC_v2_gene24711, Tp57577_TGAC_v2_gene32104, Tp57577_TGAC_v2_gene37458, Tp57577_TGAC_v2_gene21604, Tp57577_TGAC_v2_gene17782, Tp57577_TGAC_v2_gene7108, Tp57577_TGAC_v2_gene33390, Tp57577_TGAC_v2_gene33209, Tp57577_TGAC_v2_gene18621, Tp57577_TGAC_v2_gene35430, Tp57577_TGAC_v2_gene28643, Tp57577_TGAC_v2_gene22940, Tp57577_TGAC_v2_gene38721, Tp57577_TGAC_v2_gene19167, Tp57577_TGAC_v2_gene28105, Tp57577_TGAC_v2_gene11597, Tp57577_TGAC_v2_gene17262, Tp57577_TGAC_v2_gene14567, Tp57577_TGAC_v2_gene3429, Tp57577_TGAC_v2_gene39140, Tp57577_TGAC_v2_gene40341, Tp57577_TGAC_v2_gene6068, Tp57577_TGAC_v2_gene37435, Tp57577_TGAC_v2_gene16001, Tp57577_TGAC_v2_gene26235,
Tp57577_TGAC_v2_gene3461, Tp57577_TGAC_v2_gene21659, Tp57577_TGAC_v2_gene33620, Tp57577_TGAC_v2_gene15663, Tp57577_TGAC_v2_gene37713, Tp57577_TGAC_v2_gene18719, Tp57577_TGAC_v2_gene9229, Tp57577_TGAC_v2_gene30773, Tp57577_TGAC_v2_gene26727, Tp57577_TGAC_v2_gene18444, Tp57577_TGAC_v2_gene35268, Tp57577_TGAC_v2_gene35626, Tp57577_TGAC_v2_gene33466, Tp57577_TGAC_v2_gene21268, Tp57577_TGAC_v2_gene28108, Tp57577_TGAC_v2_gene18540, Tp57577_TGAC_v2_gene12311, Tp57577_TGAC_v2_gene19320, Tp57577_TGAC_v2_gene11084, Tp57577_TGAC_v2_gene16686, Tp57577_TGAC_v2_gene25165, Tp57577_TGAC_v2_gene15473, Tp57577_TGAC_v2_gene39364, Tp57577_TGAC_v2_gene16916, Tp57577_TGAC_v2_gene39458,
Tp57577_TGAC_v2_gene4756, Tp57577_TGAC_v2_gene27000, Tp57577_TGAC_v2_gene23220, Tp57577_TGAC_v2_gene3456, Tp57577_TGAC_v2_gene33379, Tp57577_TGAC_v2_gene11198, Tp57577_TGAC_v2_gene10046, Tp57577_TGAC_v2_gene25978, Tp57577_TGAC_v2_gene22717, Tp57577_TGAC_v2_gene28618, Tp57577_TGAC_v2_gene16288, Tp57577_TGAC_v2_gene40460, Tp57577_TGAC_v2_gene32849, Tp57577_TGAC_v2_gene5871, Tp57577_TGAC_v2_gene31794, Tp57577_TGAC_v2_gene13107, Tp57577_TGAC_v2_gene40604, Tp57577_TGAC_v2_gene39759, Tp57577_TGAC_v2_gene16688, Tp57577_TGAC_v2_gene6003, Tp57577_TGAC_v2_gene7834, Tp57577_TGAC_v2_gene2376, Tp57577_TGAC_v2_gene25787, Tp57577_TGAC_v2_gene26162, Tp57577_TGAC_v2_gene35026,
Tp57577_TGAC_v2_gene21808, Tp57577_TGAC_v2_gene37924, Tp57577_TGAC_v2_gene20848, Tp57577_TGAC_v2_gene17644, Tp57577_TGAC_v2_gene5021, Tp57577_TGAC_v2_gene27072, Tp57577_TGAC_v2_gene17451, Tp57577_TGAC_v2_gene16255, Tp57577_TGAC_v2_gene33815, Tp57577_TGAC_v2_gene19760, Tp57577_TGAC_v2_gene38864, Tp57577_TGAC_v2_gene23025, Tp57577_TGAC_v2_gene40238, Tp57577_TGAC_v2_gene23192, Tp57577_TGAC_v2_gene1985, Tp57577_TGAC_v2_gene11354, Tp57577_TGAC_v2_gene23684, Tp57577_TGAC_v2_gene38759, Tp57577_TGAC_v2_gene22975, Tp57577_TGAC_v2_gene31960, Tp57577_TGAC_v2_gene12278, Tp57577_TGAC_v2_gene29604, Tp57577_TGAC_v2_gene1940, Tp57577_TGAC_v2_gene22640, Tp57577_TGAC_v2_gene21081,
Tp57577_TGAC_v2_gene23543, Tp57577_TGAC_v2_gene20321, Tp57577_TGAC_v2_gene37678, Tp57577_TGAC_v2_gene37293, Tp57577_TGAC_v2_gene35662, Tp57577_TGAC_v2_gene1063, Tp57577_TGAC_v2_gene37273, Tp57577_TGAC_v2_gene19619, Tp57577_TGAC_v2_gene7613, Tp57577_TGAC_v2_gene13091, Tp57577_TGAC_v2_gene12554, Tp57577_TGAC_v2_gene38411, Tp57577_TGAC_v2_gene22667, Tp57577_TGAC_v2_gene32194, Tp57577_TGAC_v2_gene30088, Tp57577_TGAC_v2_gene18328, Tp57577_TGAC_v2_gene17863, Tp57577_TGAC_v2_gene1283, Tp57577_TGAC_v2_gene14732, Tp57577_TGAC_v2_gene30757, Tp57577_TGAC_v2_gene34225, Tp57577_TGAC_v2_gene18411, Tp57577_TGAC_v2_gene19912, Tp57577_TGAC_v2_gene38304, Tp57577_TGAC_v2_gene394,
Tp57577_TGAC_v2_gene7761, Tp57577_TGAC_v2_gene19524, Tp57577_TGAC_v2_gene20148, Tp57577_TGAC_v2_gene21782, Tp57577_TGAC_v2_gene27917, Tp57577_TGAC_v2_gene4146, Tp57577_TGAC_v2_gene13099, Tp57577_TGAC_v2_gene39344, Tp57577_TGAC_v2_gene22378, Tp57577_TGAC_v2_gene36708, Tp57577_TGAC_v2_gene35128, Tp57577_TGAC_v2_gene10256, Tp57577_TGAC_v2_gene16879, Tp57577_TGAC_v2_gene33903, Tp57577_TGAC_v2_gene32890, Tp57577_TGAC_v2_gene14421, Tp57577_TGAC_v2_gene8424, Tp57577_TGAC_v2_gene13758, Tp57577_TGAC_v2_gene32156, Tp57577_TGAC_v2_gene1612, Tp57577_TGAC_v2_gene25378, Tp57577_TGAC_v2_gene28064, Tp57577_TGAC_v2_gene30325, Tp57577_TGAC_v2_gene31615, Tp57577_TGAC_v2_gene32596,
Tp57577_TGAC_v2_gene6132, Tp57577_TGAC_v2_gene38084, Tp57577_TGAC_v2_gene987, Tp57577_TGAC_v2_gene36089, Tp57577_TGAC_v2_gene18037, Tp57577_TGAC_v2_gene31010, Tp57577_TGAC_v2_gene38732, Tp57577_TGAC_v2_gene9630, Tp57577_TGAC_v2_gene6800, Tp57577_TGAC_v2_gene18834, Tp57577_TGAC_v2_gene17090, Tp57577_TGAC_v2_gene31475, Tp57577_TGAC_v2_gene20613, Tp57577_TGAC_v2_gene22231, Tp57577_TGAC_v2_gene17293, Tp57577_TGAC_v2_gene9430, Tp57577_TGAC_v2_gene32971, Tp57577_TGAC_v2_gene36777, Tp57577_TGAC_v2_gene32116, Tp57577_TGAC_v2_gene35881, Tp57577_TGAC_v2_gene20280, Tp57577_TGAC_v2_gene4030, Tp57577_TGAC_v2_gene21161, Tp57577_TGAC_v2_gene14556, Tp57577_TGAC_v2_gene24663,
Tp57577_TGAC_v2_gene34218, Tp57577_TGAC_v2_gene19958, Tp57577_TGAC_v2_gene21736, Tp57577_TGAC_v2_gene5873, Tp57577_TGAC_v2_gene20563, Tp57577_TGAC_v2_gene10910, Tp57577_TGAC_v2_gene18742, Tp57577_TGAC_v2_gene99, Tp57577_TGAC_v2_gene26310, Tp57577_TGAC_v2_gene20053, Tp57577_TGAC_v2_gene17890, Tp57577_TGAC_v2_gene4020, Tp57577_TGAC_v2_gene28754, Tp57577_TGAC_v2_gene35942, Tp57577_TGAC_v2_gene20703, Tp57577_TGAC_v2_gene32264, Tp57577_TGAC_v2_gene38531, Tp57577_TGAC_v2_gene6521, Tp57577_TGAC_v2_gene9810, Tp57577_TGAC_v2_gene5143, Tp57577_TGAC_v2_gene19129, Tp57577_TGAC_v2_gene35144, Tp57577_TGAC_v2_gene15018, Tp57577_TGAC_v2_gene13659, Tp57577_TGAC_v2_gene35618,
Tp57577_TGAC_v2_gene9768, Tp57577_TGAC_v2_gene14583, Tp57577_TGAC_v2_gene29788, Tp57577_TGAC_v2_gene17128, Tp57577_TGAC_v2_gene23516, Tp57577_TGAC_v2_gene24141, Tp57577_TGAC_v2_gene22913, Tp57577_TGAC_v2_gene37422, Tp57577_TGAC_v2_gene21858, Tp57577_TGAC_v2_gene25688, Tp57577_TGAC_v2_gene30745, Tp57577_TGAC_v2_gene1212, Tp57577_TGAC_v2_gene33485, Tp57577_TGAC_v2_gene22527, Tp57577_TGAC_v2_gene33983, Tp57577_TGAC_v2_gene14694, Tp57577_TGAC_v2_gene11492, Tp57577_TGAC_v2_gene18027, Tp57577_TGAC_v2_gene24125, Tp57577_TGAC_v2_gene32673, Tp57577_TGAC_v2_gene22069, Tp57577_TGAC_v2_gene26112, Tp57577_TGAC_v2_gene25236, Tp57577_TGAC_v2_gene34337, Tp57577_TGAC_v2_gene24177,
Tp57577_TGAC_v2_gene19114, Tp57577_TGAC_v2_gene13666, Tp57577_TGAC_v2_gene39126, Tp57577_TGAC_v2_gene8007, Tp57577_TGAC_v2_gene28930, Tp57577_TGAC_v2_gene6175, Tp57577_TGAC_v2_gene2102, Tp57577_TGAC_v2_gene5956, Tp57577_TGAC_v2_gene17063, Tp57577_TGAC_v2_gene30967, Tp57577_TGAC_v2_gene17752, Tp57577_TGAC_v2_gene26676, Tp57577_TGAC_v2_gene25902, Tp57577_TGAC_v2_gene22010, Tp57577_TGAC_v2_gene8237, Tp57577_TGAC_v2_gene14846, Tp57577_TGAC_v2_gene10894, Tp57577_TGAC_v2_gene30776, Tp57577_TGAC_v2_gene2312, Tp57577_TGAC_v2_gene16201, Tp57577_TGAC_v2_gene25402, Tp57577_TGAC_v2_gene5788, Tp57577_TGAC_v2_gene11332, Tp57577_TGAC_v2_gene19940, Tp57577_TGAC_v2_gene20169,
Tp57577_TGAC_v2_gene34685, Tp57577_TGAC_v2_gene4067, Tp57577_TGAC_v2_gene27749, Tp57577_TGAC_v2_gene13720, Tp57577_TGAC_v2_gene23467, Tp57577_TGAC_v2_gene38178, Tp57577_TGAC_v2_gene24648, Tp57577_TGAC_v2_gene28434, Tp57577_TGAC_v2_gene37915, Tp57577_TGAC_v2_gene3378, Tp57577_TGAC_v2_gene11868, Tp57577_TGAC_v2_gene31160, Tp57577_TGAC_v2_gene15750, Tp57577_TGAC_v2_gene23747, Tp57577_TGAC_v2_gene14969, Tp57577_TGAC_v2_gene17341, Tp57577_TGAC_v2_gene35415, Tp57577_TGAC_v2_gene5150, Tp57577_TGAC_v2_gene21390, Tp57577_TGAC_v2_gene19813, Tp57577_TGAC_v2_gene15885, Tp57577_TGAC_v2_gene9647, Tp57577_TGAC_v2_gene11714, Tp57577_TGAC_v2_gene22215, Tp57577_TGAC_v2_gene32880,
Tp57577_TGAC_v2_gene40852, Tp57577_TGAC_v2_gene27742, Tp57577_TGAC_v2_gene22507, Tp57577_TGAC_v2_gene25095, Tp57577_TGAC_v2_gene33976, Tp57577_TGAC_v2_gene947, Tp57577_TGAC_v2_gene4335, Tp57577_TGAC_v2_gene3235, Tp57577_TGAC_v2_gene12134, Tp57577_TGAC_v2_gene39566, Tp57577_TGAC_v2_gene13081, Tp57577_TGAC_v2_gene10349, Tp57577_TGAC_v2_gene24247, Tp57577_TGAC_v2_gene34691, Tp57577_TGAC_v2_gene34122, Tp57577_TGAC_v2_gene14661, Tp57577_TGAC_v2_gene15579, Tp57577_TGAC_v2_gene27844, Tp57577_TGAC_v2_gene38237, Tp57577_TGAC_v2_gene4515, Tp57577_TGAC_v2_gene14847, Tp57577_TGAC_v2_gene22484, Tp57577_TGAC_v2_gene30572, Tp57577_TGAC_v2_gene13961, Tp57577_TGAC_v2_gene35655,
Tp57577_TGAC_v2_gene29715, Tp57577_TGAC_v2_gene21120, Tp57577_TGAC_v2_gene6744, Tp57577_TGAC_v2_gene14860, Tp57577_TGAC_v2_gene33941, Tp57577_TGAC_v2_gene20985, Tp57577_TGAC_v2_gene12081, Tp57577_TGAC_v2_gene4594, Tp57577_TGAC_v2_gene20085, Tp57577_TGAC_v2_gene31218, Tp57577_TGAC_v2_gene40270, Tp57577_TGAC_v2_gene29244, Tp57577_TGAC_v2_gene29201, Tp57577_TGAC_v2_gene5174, Tp57577_TGAC_v2_gene38365, Tp57577_TGAC_v2_gene10404, Tp57577_TGAC_v2_gene29633, Tp57577_TGAC_v2_gene11614, Tp57577_TGAC_v2_gene36956, Tp57577_TGAC_v2_gene265, Tp57577_TGAC_v2_gene27667, Tp57577_TGAC_v2_gene5096, Tp57577_TGAC_v2_gene37629, Tp57577_TGAC_v2_gene10418, Tp57577_TGAC_v2_gene30949,
Tp57577_TGAC_v2_gene17023, Tp57577_TGAC_v2_gene3458, Tp57577_TGAC_v2_gene17182, Tp57577_TGAC_v2_gene33799, Tp57577_TGAC_v2_gene14315, Tp57577_TGAC_v2_gene26256, Tp57577_TGAC_v2_gene552, Tp57577_TGAC_v2_gene8852, Tp57577_TGAC_v2_gene27876, Tp57577_TGAC_v2_gene34613, Tp57577_TGAC_v2_gene10110, Tp57577_TGAC_v2_gene26590, Tp57577_TGAC_v2_gene38477, Tp57577_TGAC_v2_gene2090, Tp57577_TGAC_v2_gene25922, Tp57577_TGAC_v2_gene18489, Tp57577_TGAC_v2_gene4890, Tp57577_TGAC_v2_gene35407, Tp57577_TGAC_v2_gene29294, Tp57577_TGAC_v2_gene37030, Tp57577_TGAC_v2_gene9645, Tp57577_TGAC_v2_gene30501, Tp57577_TGAC_v2_gene2874, Tp57577_TGAC_v2_gene7556, Tp57577_TGAC_v2_gene25707,
Tp57577_TGAC_v2_gene19675, Tp57577_TGAC_v2_gene34642, Tp57577_TGAC_v2_gene9995, Tp57577_TGAC_v2_gene13806, Tp57577_TGAC_v2_gene25634, Tp57577_TGAC_v2_gene35012, Tp57577_TGAC_v2_gene9604, Tp57577_TGAC_v2_gene25059, Tp57577_TGAC_v2_gene9522, Tp57577_TGAC_v2_gene38249, Tp57577_TGAC_v2_gene7745, Tp57577_TGAC_v2_gene35611, Tp57577_TGAC_v2_gene17531, Tp57577_TGAC_v2_gene22921, Tp57577_TGAC_v2_gene39195, Tp57577_TGAC_v2_gene29849, Tp57577_TGAC_v2_gene24799, Tp57577_TGAC_v2_gene38029, Tp57577_TGAC_v2_gene17177, Tp57577_TGAC_v2_gene24359, Tp57577_TGAC_v2_gene15925, Tp57577_TGAC_v2_gene5294, Tp57577_TGAC_v2_gene22536, Tp57577_TGAC_v2_gene12196, Tp57577_TGAC_v2_gene32735,
Tp57577_TGAC_v2_gene37084, Tp57577_TGAC_v2_gene32438, Tp57577_TGAC_v2_gene11501, Tp57577_TGAC_v2_gene28652, Tp57577_TGAC_v2_gene18223, Tp57577_TGAC_v2_gene7007, Tp57577_TGAC_v2_gene9305, Tp57577_TGAC_v2_gene15993, Tp57577_TGAC_v2_gene13540, Tp57577_TGAC_v2_gene30391, Tp57577_TGAC_v2_gene2007, Tp57577_TGAC_v2_gene38819, Tp57577_TGAC_v2_gene38035, Tp57577_TGAC_v2_gene25343, Tp57577_TGAC_v2_gene1736, Tp57577_TGAC_v2_gene33952, Tp57577_TGAC_v2_gene21332, Tp57577_TGAC_v2_gene6152, Tp57577_TGAC_v2_gene10600, Tp57577_TGAC_v2_gene6128, Tp57577_TGAC_v2_gene25160, Tp57577_TGAC_v2_gene11211, Tp57577_TGAC_v2_gene5939, Tp57577_TGAC_v2_gene39246, Tp57577_TGAC_v2_gene4999,
Tp57577_TGAC_v2_gene31455, Tp57577_TGAC_v2_gene4840, Tp57577_TGAC_v2_gene2380, Tp57577_TGAC_v2_gene33521, Tp57577_TGAC_v2_gene18032, Tp57577_TGAC_v2_gene19414, Tp57577_TGAC_v2_gene13923, Tp57577_TGAC_v2_gene18683, Tp57577_TGAC_v2_gene37027, Tp57577_TGAC_v2_gene29713, Tp57577_TGAC_v2_gene20935, Tp57577_TGAC_v2_gene8775, Tp57577_TGAC_v2_gene29027, Tp57577_TGAC_v2_gene4004, Tp57577_TGAC_v2_gene25437, Tp57577_TGAC_v2_gene1040, Tp57577_TGAC_v2_gene26761, Tp57577_TGAC_v2_gene13066, Tp57577_TGAC_v2_gene23359, Tp57577_TGAC_v2_gene3669, Tp57577_TGAC_v2_gene1878, Tp57577_TGAC_v2_gene767, Tp57577_TGAC_v2_gene21391, Tp57577_TGAC_v2_gene10458, Tp57577_TGAC_v2_gene37867,
Tp57577_TGAC_v2_gene22323, Tp57577_TGAC_v2_gene14865, Tp57577_TGAC_v2_gene39955, Tp57577_TGAC_v2_gene25207, Tp57577_TGAC_v2_gene3608, Tp57577_TGAC_v2_gene25393, Tp57577_TGAC_v2_gene37872, Tp57577_TGAC_v2_gene19018, Tp57577_TGAC_v2_gene13791, Tp57577_TGAC_v2_gene13807, Tp57577_TGAC_v2_gene5441, Tp57577_TGAC_v2_gene5394, Tp57577_TGAC_v2_gene6027, Tp57577_TGAC_v2_gene6556, Tp57577_TGAC_v2_gene40279, Tp57577_TGAC_v2_gene6843, Tp57577_TGAC_v2_gene19901, Tp57577_TGAC_v2_gene4408, Tp57577_TGAC_v2_gene38611, Tp57577_TGAC_v2_gene2323, Tp57577_TGAC_v2_gene12815, Tp57577_TGAC_v2_gene24228, Tp57577_TGAC_v2_gene26430, Tp57577_TGAC_v2_gene21565, Tp57577_TGAC_v2_gene37630,
Tp57577_TGAC_v2_gene31313, Tp57577_TGAC_v2_gene18811, Tp57577_TGAC_v2_gene26634, Tp57577_TGAC_v2_gene8001, Tp57577_TGAC_v2_gene21916, Tp57577_TGAC_v2_gene20587, Tp57577_TGAC_v2_gene14627, Tp57577_TGAC_v2_gene34010, Tp57577_TGAC_v2_gene30226, Tp57577_TGAC_v2_gene1236, Tp57577_TGAC_v2_gene14045, Tp57577_TGAC_v2_gene4461, Tp57577_TGAC_v2_gene317, Tp57577_TGAC_v2_gene11318, Tp57577_TGAC_v2_gene36837, Tp57577_TGAC_v2_gene1154, Tp57577_TGAC_v2_gene39010, Tp57577_TGAC_v2_gene34671, Tp57577_TGAC_v2_gene12058, Tp57577_TGAC_v2_gene33378, Tp57577_TGAC_v2_gene5530, Tp57577_TGAC_v2_gene26318, Tp57577_TGAC_v2_gene33435, Tp57577_TGAC_v2_gene13667, Tp57577_TGAC_v2_gene26446,
Tp57577_TGAC_v2_gene21854, Tp57577_TGAC_v2_gene27920, Tp57577_TGAC_v2_gene14085, Tp57577_TGAC_v2_gene37013, Tp57577_TGAC_v2_gene24790, Tp57577_TGAC_v2_gene40004, Tp57577_TGAC_v2_gene8319, Tp57577_TGAC_v2_gene11786, Tp57577_TGAC_v2_gene5118, Tp57577_TGAC_v2_gene4703, Tp57577_TGAC_v2_gene39888, Tp57577_TGAC_v2_gene1550, Tp57577_TGAC_v2_gene39412, Tp57577_TGAC_v2_gene22817, Tp57577_TGAC_v2_gene25210, Tp57577_TGAC_v2_gene299, Tp57577_TGAC_v2_gene21124, Tp57577_TGAC_v2_gene38450, Tp57577_TGAC_v2_gene4031, Tp57577_TGAC_v2_gene13416, Tp57577_TGAC_v2_gene38117, Tp57577_TGAC_v2_gene31120, Tp57577_TGAC_v2_gene19419, Tp57577_TGAC_v2_gene31893, Tp57577_TGAC_v2_gene24467,
Tp57577_TGAC_v2_gene17695, Tp57577_TGAC_v2_gene10974
